A KEGG organism pathway
Organism: Pectobacterium colocasium (Prokaryotes > Bacteria > Enterobacteria > Pectobacterium)
Projected from a reference pathway through KEGG orthologs, so not all of it need apply to this organism.
Only part of this genome's gene assignments is listed here.

## Reactions
* L-Serine => L-Seryl-tRNA(Ser). ATP + L-Serine + tRNA(Ser) <=> AMP + Diphosphate + L-Seryl-tRNA(Ser) (R03662, EC 6.1.1.11). Catalysed by seryl-tRNA synthetase: serS (PJ912_23850).
* L-Tryptophan => L-Tryptophanyl-tRNA(Trp). ATP + L-Tryptophan + tRNA(Trp) <=> AMP + Diphosphate + L-Tryptophanyl-tRNA(Trp) (R03664, EC 6.1.1.2). Catalysed by tryptophanyl-tRNA synthetase: trpS (PJ912_10430).
* L-Serine => L-Seryl-tRNA(Sec). ATP + L-Serine + tRNA(Sec) <=> AMP + Diphosphate + L-Seryl-tRNA(Sec) (R08218, EC 6.1.1.11). Catalysed by seryl-tRNA synthetase: serS.

## Other genes on the map
* PJ912_11400: tRNA-Ile [K14227]
* PJ912_25260: tRNA-Tyr [K14236]

The pathway described above: Aminoacyl-tRNA biosynthesis - Pectobacterium colocasium
KEGG pathway pcoa00970
Class: Genetic Information Processing > Translation
